A KEGG organism pathway
Organism: Ferrimonas balearica (Prokaryotes > Bacteria > other Gammaproteobacteria > Ferrimonas)
Derived from the reference map by orthology, which does not show that the pathway is active here.

Reaction sequence 1 (genes listed for only part of it):
(1) L-Aspartate => 4-Phospho-L-aspartate. ATP + L-Aspartate <=> ADP + 4-Phospho-L-aspartate (R00480, EC 2.7.2.4). Catalysed by aspartate kinase: Fbal_0858, Fbal_0663; bifunctional aspartokinase / homoserine dehydrogenase 1: aspartate kinase (Fbal_0766); bifunctional aspartokinase / homoserine dehydrogenase 2: aspartate kinase (Fbal_3512).
(2) 4-Phospho-L-aspartate => L-Aspartate 4-semialdehyde. L-Aspartate 4-semialdehyde + Orthophosphate + NADP+ <=> 4-Phospho-L-aspartate + NADPH + H+ (R02291, EC 1.2.1.11). Catalysed by aspartate-semialdehyde dehydrogenase: Fbal_2613, Fbal_0587.
(3) L-Aspartate 4-semialdehyde <=> L-Homoserine. L-Homoserine + NAD+ <=> L-Aspartate 4-semialdehyde + NADH + H+ (R01773, EC 1.1.1.3). Catalysed by bifunctional aspartokinase / homoserine dehydrogenase 1: aspartate kinase; bifunctional aspartokinase / homoserine dehydrogenase 2: aspartate kinase. Alternatively: L-Homoserine + NADP+ <=> L-Aspartate 4-semialdehyde + NADPH + H+ (R01775, EC 1.1.1.3). Catalysed by bifunctional aspartokinase / homoserine dehydrogenase 1: aspartate kinase; bifunctional aspartokinase / homoserine dehydrogenase 2: aspartate kinase.
(4) L-Homoserine <=> O-Succinyl-L-homoserine. Succinyl-CoA + L-Homoserine <=> CoA + O-Succinyl-L-homoserine (R01777, EC 2.3.1.46). Catalysed by homoserine O-succinyltransferase/O-acetyltransferase: Fbal_1013.
(5) O-Succinyl-L-homoserine => L-Cystathionine. O-Succinyl-L-homoserine + L-Cysteine <=> L-Cystathionine + Succinate (R03260, EC 2.5.1.48). Catalysed by cystathionine gamma-synthase: Fbal_3513.
(6) From the product of step 3: L-Homoserine => O-Phospho-L-homoserine. ATP + L-Homoserine <=> ADP + O-Phospho-L-homoserine (R01771, EC 2.7.1.39). Catalysed by homoserine kinase: Fbal_0767.
(7) O-Phospho-L-homoserine => L-Cystathionine. Reaction R13363. No gene is listed for this step.
(8) L-Cystathionine => L-Homocysteine. L-Cystathionine + H2O <=> L-Homocysteine + Ammonia + Pyruvate (R01286, EC 4.4.1.13). Catalysed by cysteine-S-conjugate beta-lyase: Fbal_1622.
(9) L-Homocysteine => L-Methionine. 5-Methyltetrahydrofolate + L-Homocysteine <=> Tetrahydrofolate + L-Methionine (R00946, EC 2.1.1.13). Catalysed by 5-methyltetrahydrofolate--homocysteine methyltransferase: Fbal_3020.

Reaction sequence 2:
(1) L-Serine <=> O-Acetyl-L-serine. L-Serine + Acetyl-CoA <=> O-Acetyl-L-serine + CoA (R00586, EC 2.3.1.30). Catalysed by serine O-acetyltransferase: Fbal_2265, Fbal_1443.
(2) O-Acetyl-L-serine + Hydrogen sulfide => L-Cysteine. O-Acetyl-L-serine + Hydrogen sulfide <=> L-Cysteine + Acetate (R00897, EC 2.5.1.47). Catalysed by cysteine synthase: Fbal_2424, Fbal_2228.

Reaction sequence 3 (genes listed for only part of it):
(1) L-Methionine => S-Adenosyl-L-methionine. Orthophosphate + Diphosphate + S-Adenosyl-L-methionine <=> ATP + L-Methionine + H2O (R00177, EC 2.5.1.6). Catalysed by S-adenosylmethionine synthetase: Fbal_0605.
(2) S-Adenosyl-L-methionine => S-Adenosyl-L-homocysteine. Reaction R10404. No gene is listed for this step.
(3) S-Adenosyl-L-homocysteine => S-Ribosyl-L-homocysteine. S-Adenosyl-L-homocysteine + H2O <=> S-Ribosyl-L-homocysteine + Adenine (R00194, EC 3.2.2.9). Catalysed by adenosylhomocysteine nucleosidase: Fbal_0650.
(4) S-Ribosyl-L-homocysteine => L-Homocysteine. S-Ribosyl-L-homocysteine <=> (S)-4,5-Dihydroxypentane-2,3-dione + L-Homocysteine (R01291, EC 4.4.1.21). Catalysed by S-ribosylhomocysteine lyase: Fbal_0895.
(5) L-Homocysteine => L-Cystathionine. Reaction R10305. No gene is listed for this step.
(6) L-Cystathionine <=> L-Cysteine. Reaction R01001. No gene is listed for this step.

Further reactions:
S-Adenosyl-L-methionine => S-Adenosylmethioninamine. S-Adenosyl-L-methionine + H+ <=> S-Adenosylmethioninamine + CO2 (R00178, EC 4.1.1.50). Catalysed by S-adenosylmethionine decarboxylase: Fbal_3001.
S-Adenosylmethioninamine => 5'-Methylthioadenosine. S-Adenosylmethioninamine + Putrescine <=> 5'-Methylthioadenosine + Spermidine (R01920, EC 2.5.1.16). Catalysed by spermidine synthase: Fbal_0606.
5'-Methylthioadenosine => 5-Methylthio-D-ribose. 5'-Methylthioadenosine + H2O <=> Adenine + 5-Methylthio-D-ribose (R01401, EC 3.2.2.9). Catalysed by adenosylhomocysteine nucleosidase: Fbal_0650.
5'-Methylthioadenosine => S-Methyl-5-thio-D-ribose 1-phosphate. 5'-Methylthioadenosine + Orthophosphate <=> Adenine + S-Methyl-5-thio-D-ribose 1-phosphate (R01402, EC 2.4.2.28). Catalysed by purine-nucleoside/S-methyl-5'-thioadenosine phosphorylase / adenosine deaminase: Fbal_0801.
2,3-Diketo-5-methylthiopentyl-1-phosphate => 1,2-Dihydroxy-5-(methylthio)pent-1-en-3-one. 2,3-Diketo-5-methylthiopentyl-1-phosphate + H2O <=> 1,2-Dihydroxy-5-(methylthio)pent-1-en-3-one + Orthophosphate (R07395, EC 3.1.3.77). Catalysed by enolase-phosphatase E1: Fbal_3776.
L-Methionine => Methanethiol. L-Methionine + H2O <=> Methanethiol + Ammonia + 2-Oxobutanoate (R00654, EC 4.4.1.11). Catalysed by methionine-gamma-lyase: Fbal_2581.
Methanethiol => L-Methionine. O-Acetyl-L-homoserine + Methanethiol <=> L-Methionine + Acetate (R00651, EC 2.5.1.49). Catalysed by O-acetylhomoserine (thiol)-lyase: Fbal_3192.
L-Homoserine => O-Acetyl-L-homoserine. Acetyl-CoA + L-Homoserine <=> CoA + O-Acetyl-L-homoserine (R01776, EC 2.3.1.31). Catalysed by homoserine O-succinyltransferase/O-acetyltransferase: Fbal_1013.
O-Acetyl-L-homoserine => L-Homocysteine. O-Acetyl-L-homoserine + Hydrogen sulfide <=> L-Homocysteine + Acetate (R01287, EC 2.5.1.49). Catalysed by O-acetylhomoserine (thiol)-lyase: Fbal_3192.
O-Acetyl-L-homoserine => L-Homocysteine. O-Acetyl-L-homoserine + Thiosulfate + Thioredoxin + H+ <=> L-Homocysteine + Sulfite + Thioredoxin disulfide + Acetate (R02026). Catalysed by cystathionine gamma-synthase: Fbal_3513; O-acetylhomoserine (thiol)-lyase: Fbal_3192.
O-Acetyl-L-homoserine => L-Cystathionine. O-Acetyl-L-homoserine + L-Cysteine <=> L-Cystathionine + Acetate (R03217, EC 2.5.1.48). Catalysed by cystathionine gamma-synthase: Fbal_3513.
O-Succinyl-L-homoserine => 2-Oxobutanoate. O-Succinyl-L-homoserine + H2O <=> 2-Oxobutanoate + Succinate + Ammonia (R00999, EC 2.5.1.48). Catalysed by cystathionine gamma-synthase: Fbal_3513.
2-Oxobutanoate <=> (S)-2-Aminobutanoate. (S)-2-Aminobutanoate + 2-Oxoglutarate <=> 2-Oxobutanoate + L-Glutamate (R10991, EC 2.6.1.42). Catalysed by branched-chain amino acid aminotransferase: Fbal_3648.
(S)-2-Aminobutanoate => gamma-L-Glutamyl-L-2-aminobutyrate. ATP + L-Glutamate + (S)-2-Aminobutanoate <=> ADP + Orthophosphate + gamma-L-Glutamyl-L-2-aminobutyrate (R10993, EC 6.3.2.2). Catalysed by glutamate---cysteine ligase: Fbal_0869.
gamma-L-Glutamyl-L-2-aminobutyrate => Ophthalmate. ATP + gamma-L-Glutamyl-L-2-aminobutyrate + Glycine <=> ADP + Orthophosphate + Ophthalmate (R10994, EC 6.3.2.3). Catalysed by glutathione synthase: Fbal_0595; glutathione synthase: Fbal_2048.
O-Succinyl-L-homoserine => L-Homocysteine. O-Succinyl-L-homoserine + Hydrogen sulfide <=> L-Homocysteine + Succinate (R01288, EC 2.5.1.48). Catalysed by cystathionine gamma-synthase: Fbal_3513.
L-Cysteine <=> Pyruvate. L-Cysteine + H2O <=> Hydrogen sulfide + Pyruvate + Ammonia (R00782, EC 4.4.1.13). Catalysed by cysteine-S-conjugate beta-lyase: Fbal_1622.
3-Sulfino-L-alanine => 3-Sulfinylpyruvate. 3-Sulfino-L-alanine + 2-Oxoglutarate <=> 3-Sulfinylpyruvate + L-Glutamate (R02619, EC 2.6.1.1). Catalysed by aspartate aminotransferase: Fbal_1917.
Mercaptopyruvate => Pyruvate. Mercaptopyruvate + Thioredoxin <=> Hydrogen sulfide + Pyruvate + Thioredoxin disulfide (R03105, EC 2.8.1.2). Catalysed by thiosulfate/3-mercaptopyruvate sulfurtransferase: Fbal_0083.
L-Cysteine <=> Mercaptopyruvate. L-Cysteine + 2-Oxoglutarate <=> Mercaptopyruvate + Glutamate (R00896, EC 2.6.1.1). Catalysed by aspartate aminotransferase: Fbal_1917.
L-Cysteate <=> 3-Sulfopyruvate. L-Cysteate + 2-Oxoglutarate <=> 3-Sulfopyruvate + L-Glutamate (R02433, EC 2.6.1.1). Catalysed by aspartate aminotransferase: Fbal_1917.
L-Cysteine <=> D-Cysteine (R00903, EC 5.1.1.10). Catalysed by amino-acid racemase: Fbal_0565.
L-Cystine => Thiocysteine. L-Cystine + H2O <=> Pyruvate + Ammonia + Thiocysteine (R02408, EC 4.4.1.13). Catalysed by cysteine-S-conjugate beta-lyase: Fbal_1622.
L-Serine => Dehydroalanine. L-Serine <=> Dehydroalanine + H2O (R00590, EC 4.3.1.17). Catalysed by L-serine dehydratase: Fbal_2517, Fbal_3324.
O-Phospho-L-serine <=> 3-Phosphonooxypyruvate. O-Phospho-L-serine + 2-Oxoglutarate <=> 3-Phosphonooxypyruvate + L-Glutamate (R04173, EC 2.6.1.52). Catalysed by phosphoserine aminotransferase: Fbal_1942.
3-Phosphonooxypyruvate <=> 3-Phospho-D-glycerate. 3-Phospho-D-glycerate + NAD+ <=> 3-Phosphonooxypyruvate + NADH + H+ (R01513, EC 1.1.1.95). Catalysed by D-3-phosphoglycerate dehydrogenase / 2-oxoglutarate reductase: Fbal_0688.
O-Phospho-L-serine => L-Cysteine. O-Phospho-L-serine + Hydrogen sulfide <=> L-Cysteine + Orthophosphate (R07274, EC 2.5.1.47). Catalysed by cysteine synthase: Fbal_2424, Fbal_2228.
L-Methionine S-oxide => L-Methionine. L-Methionine + Thioredoxin disulfide + H2O <=> L-Methionine S-oxide + Thioredoxin (R02025, EC 1.8.4.14). Catalysed by L-methionine (R)-S-oxide reductase: Fbal_1871.
(2R)-3-Sulfolactate <=> 3-Sulfopyruvate. (2R)-3-Sulfolactate + NAD+ <=> 3-Sulfopyruvate + NADH + H+ (R07136, EC 1.1.1.37). Catalysed by malate dehydrogenase: Fbal_3374.

Compounds on the reference map, across all species:
S-Adenosyl-L-methionine; S-Adenosyl-L-homocysteine; Pyruvate; L-Alanine; L-Aspartate; Glutathione; Sulfate; L-Serine; L-Methionine; Sulfite; L-Cysteine; 2-Oxobutanoate; L-Homocysteine; 5'-Methylthioadenosine; 3-Phospho-D-glycerate; L-Homoserine; Hydrogen sulfide; Methanethiol; L-Aspartate 4-semialdehyde; L-Cystine; L-Cysteate; 3-Sulfino-L-alanine; D-Cysteine; Mercaptopyruvate; O-Acetyl-L-serine; O-Phospho-L-serine; O-Acetyl-L-homoserine; O-Succinyl-L-homoserine; S-Adenosylmethioninamine; 4-Methylthio-2-oxobutanoic acid; 1-Aminocyclopropane-1-carboxylate; L-Homocystine; Thiocysteine; Dehydroalanine; L-Cystathionine; (S)-2-Aminobutanoate; L-Methionine S-oxide; 4-Phospho-L-aspartate; 5-Methylthio-D-ribose; N-Formylmethionine; 3-Phosphonooxypyruvate; S-Inosyl-L-homocysteine; S-Ribosyl-L-homocysteine; S-Methyl-5-thio-D-ribose 1-phosphate; S-Methyl-5-thio-D-ribulose 1-phosphate; Nicotianamine; Aminoacyl-L-methionine; S-Glutathionyl-L-cysteine; 3-Sulfinylpyruvate; 3-Sulfopyruvate; 3-Mercaptolactate; S-Sulfo-L-cysteine; Ethylene; 3-(Methylthio)propanoate; Sulfur dioxide; 1-Deoxy-D-xylulose 5-phosphate; HSO3-; (S)-3-Sulfolactate; (2R)-3-Sulfolactate; 1,2-Dihydroxy-5-(methylthio)pent-1-en-3-one; 2,3-Diketo-5-methylthiopentyl-1-phosphate; 2-Hydroxy-3-keto-5-methylthiopentenyl-1-phosphate; N-Acyl-L-homoserine lactone; 5'-S-Methyl-5'-thioinosine; gamma-L-Glutamyl-L-2-aminobutyrate; Ophthalmate; S-Methyl-1-thio-D-xylulose 5-phosphate

Name of this pathway: Cysteine and methionine metabolism - Ferrimonas balearica
KEGG pathway fbl00270
Class: Metabolism > Amino acid metabolism

Cysteine and methionine are sulfur-containing amino acids. Cysteine is synthesized from serine through different pathways in different organism groups. In bacteria and plants, cysteine is converted from serine (via acetylserine) by transfer of hydrogen sulfide. In animals, methionine-derived homocysteine is used as sulfur source and its condensation product with serine (cystathionine) is converted to cysteine. Cysteine is metabolized to pyruvate in multiple routes. Methionine is an essential amino acid, which animals cannot synthesize. In bacteria and plants, methionine is synthesized from aspartate. S-Adenosylmethionine (SAM), synthesized from methionine and ATP, is a methyl group donor in many important transfer reactions including DNA methylation for regulation of gene expression. SAM may also be used to regenerate methionine in the methionine salvage pathway.

Modules complete in this genome:
Cysteine biosynthesis, serine => cysteine (M00021)
Methionine biosynthesis, aspartate => homoserine => methionine (M00017)

Related pathways:
Glycolysis / Gluconeogenesis; Alanine, aspartate and glutamate metabolism; Glycine, serine and threonine metabolism; Valine, leucine and isoleucine biosynthesis; Taurine and hypotaurine metabolism; Glutathione metabolism; Pyruvate metabolism; Propanoate metabolism; Pantothenate and CoA biosynthesis; Terpenoid backbone biosynthesis; Sulfur metabolism
